Organism: Williamsia sterculiae. Proteins placed by automatic annotation (unreviewed entries).

Member: glutamate--cysteine ligase (EC 6.3.2.2). Genes: egtA (SAMN05445060_2173, A0A1N7FLL3)
  L-cysteine + L-glutamate + ATP = gamma-L-glutamyl-L-cysteine + ADP + phosphate + H(+) [RHEA:13285]
Member: L-histidine N(alpha)-methyltransferase (EC 2.1.1.44). Genes: egtD (SAMN05445060_2176, A0A1N7FLI7)
  L-histidine + 3 S-adenosyl-L-methionine = hercynine + 3 S-adenosyl-L-homocysteine + 3 H(+) [RHEA:38471]
Member: gamma-glutamyl hercynylcysteine S-oxide synthase (EC 1.14.99.50). Genes: egtB (SAMN05445060_2174, A0A1N7FLL8)
  gamma-L-glutamyl-L-cysteine + hercynine + O2 = gamma-L-glutamyl-hercynylcysteine S-oxide + H2O [RHEA:42672]
Member: gamma-glutamyl hercynylcysteine S-oxide hydrolase (EC 3.5.1.118). Genes: egtC (SAMN05445060_2175, A0A1N7FLH7)
  gamma-L-glutamyl-hercynylcysteine S-oxide + H2O = S-(hercyn-2-yl)-L-cysteine S-oxide + L-glutamate [RHEA:42684]

Pathway: ergothioneine biosynthesis (amino-acid biosynthesis) in Williamsia sterculiae.
